Entner-Doudoroff pathway in Nonomuraea endophytica

Class: Carbohydrate metabolism. Proteins placed by automatic annotation (unreviewed entries).

Member: phosphogluconate dehydratase (EC 4.2.1.12). Genes: edd (HNR40_004380, A0A7W8EGS7)
  6-phospho-D-gluconate = 2-dehydro-3-deoxy-6-phospho-D-gluconate + H2O [RHEA:17277]
